Organism: Acinetobacter calcoaceticus. Proteins placed by automatic annotation (unreviewed entries).

Sub-pathway: L-tryptophan from chorismate
Step 1 of 5: anthranilate synthase (EC 4.1.3.27). Genes: trpE (EC844_101372, A0A4R1Y7D5)
  chorismate + L-glutamine = anthranilate + pyruvate + L-glutamate + H(+) [RHEA:21732]
Step 2 of 5: anthranilate phosphoribosyltransferase (EC 2.4.2.18). Genes: trpD (EC844_12452, A0A4R1XG08)
  N-(5-phospho-beta-D-ribosyl)anthranilate + diphosphate = 5-phospho-alpha-D-ribose 1-diphosphate + anthranilate [RHEA:11768]
Step 3 of 5: phosphoribosylanthranilate isomerase (EC 5.3.1.24). Genes: trpF (A0A060D5S3), trpF (EC844_10693, A0A4R1XY49)
  N-(5-phospho-beta-D-ribosyl)anthranilate = 1-(2-carboxyphenylamino)-1-deoxy-D-ribulose 5-phosphate [RHEA:21540]
Step 4 of 5: indole-3-glycerol-phosphate synthase (EC 4.1.1.48). Genes: trpC (EC844_12451, A0A4R1XST1)
  1-(2-carboxyphenylamino)-1-deoxy-D-ribulose 5-phosphate + H(+) = (1S,2R)-1-C-(indol-3-yl)glycerol 3-phosphate + CO2 + H2O [RHEA:23476]
Step 5 of 5: tryptophan synthase (EC 4.2.1.20). Genes: trpA (EC844_12118, A0A4R1XUD0), trpB (EC844_10692, A0A4R1XZK2)
  (1S,2R)-1-C-(indol-3-yl)glycerol 3-phosphate + L-serine = D-glyceraldehyde 3-phosphate + L-tryptophan + H2O [RHEA:10532]

Pathway: L-tryptophan biosynthesis (amino-acid biosynthesis) in Acinetobacter calcoaceticus.
